UDP-N-acetyl-alpha-D-glucosamine biosynthesis in Propithecus coquereli

Class: Nucleotide-sugar biosynthesis. Proteins placed by automatic annotation (unreviewed entries).

Sub-pathway: N-acetyl-alpha-D-glucosamine 1-phosphate from alpha-D-glucosamine 6-phosphate (route I)
Step 1 of 2: glucosamine-phosphate N-acetyltransferase (EC 2.3.1.4). Genes: ENSPCOG00000026071.1 (A0A2K6GLU6)
  D-glucosamine 6-phosphate + acetyl-CoA = N-acetyl-D-glucosamine 6-phosphate + CoA + H(+) [RHEA:10292]
Step 2 of 2: phosphoacetylglucosamine mutase (EC 5.4.2.3). Genes: ENSPCOG00000011581.1 (A0A2K6EQ76)
  N-acetyl-alpha-D-glucosamine 1-phosphate = N-acetyl-D-glucosamine 6-phosphate [RHEA:23804]

Sub-pathway: alpha-D-glucosamine 6-phosphate from D-fructose 6-phosphate
Step 1 of 1: glucosamine-6-phosphate deaminase (EC 3.5.99.6). Genes: ENSPCOG00000013890.1 (A0A2K6EVQ2), ENSPCOG00000020464.1 (A0A2K6FTK4), ENSPCOG00000026463.1 (A0A2K6GNJ1)
  alpha-D-glucosamine 6-phosphate + H2O = beta-D-fructose 6-phosphate + NH4(+) [RHEA:12172]
Step 1 of 1: glutamine--fructose-6-phosphate transaminase (isomerizing) (EC 2.6.1.16). Genes: ENSPCOG00000025259.1 (A0A2K6GI85)
  D-fructose 6-phosphate + L-glutamine = D-glucosamine 6-phosphate + L-glutamate [RHEA:13237]
